# Pyrimidine metabolism - Methanosarcina barkeri MS
KEGG pathway mby00240
Organism: Methanosarcina barkeri MS (Prokaryotes > Archaea > Methanobacteriota > Methanosarcina)
The steps and any description are KEGG's general ones. This genome's genes are matched to them by orthology.
Class: Metabolism > Nucleotide metabolism

[De novo pyrimidine biosynthesis, glutamine (+ PRPP) => UMP (module M00051, complete in this genome)]
(1) L-Glutamine => Carbamoyl phosphate. 2 ATP + L-Glutamine + HCO3- + H2O <=> 2 ADP + Orthophosphate + L-Glutamate + Carbamoyl phosphate (R00575, EC 6.3.5.5). Catalysed by carbamoyl-phosphate synthase large subunit: MSBRM_1223; carbamoyl-phosphate synthase small subunit: MSBRM_1224.
(2) Carbamoyl phosphate => N-Carbamoyl-L-aspartate. Carbamoyl phosphate + L-Aspartate <=> Orthophosphate + N-Carbamoyl-L-aspartate (R01397, EC 2.1.3.2). Catalysed by aspartate carbamoyltransferase catalytic subunit: MSBRM_3394; aspartate carbamoyltransferase regulatory subunit: MSBRM_3395.
(3) N-Carbamoyl-L-aspartate <=> (S)-Dihydroorotate. (S)-Dihydroorotate + H2O <=> N-Carbamoyl-L-aspartate (R01993, EC 3.5.2.3). Catalysed by dihydroorotase: MSBRM_0669.
(4) (S)-Dihydroorotate <=> Orotate. (S)-Dihydroorotate + NAD+ <=> Orotate + H+ + NADH (R01869, EC 1.3.1.14). Catalysed by dihydroorotate dehydrogenase electron transfer subunit: MSBRM_0426; dihydroorotate dehydrogenase (NAD+) catalytic subunit: MSBRM_0427.
(5) Orotate + 5-Phospho-alpha-D-ribose 1-diphosphate <=> Orotidine 5'-phosphate. Orotidine 5'-phosphate + Diphosphate <=> Orotate + 5-Phospho-alpha-D-ribose 1-diphosphate (R01870, EC 2.4.2.10). Catalysed by orotate phosphoribosyltransferase: MSBRM_2322.
(6) Orotidine 5'-phosphate => UMP. Orotidine 5'-phosphate <=> UMP + CO2 (R00965, EC 4.1.1.23). Catalysed by orotidine-5'-phosphate decarboxylase: MSBRM_0809.

[Pyrimidine ribonucleotide biosynthesis, UMP => UDP/UTP,CDP/CTP (module M00052, complete in this genome)]
(1) UMP <=> UDP. ATP + UMP <=> ADP + UDP (R00158, EC 2.7.4.22). Catalysed by uridylate kinase: MSBRM_0262.
(2) UDP <=> UTP. ATP + UDP <=> ADP + UTP (R00156, EC 2.7.4.6). Catalysed by nucleoside-diphosphate kinase: MSBRM_1138.
(3) UTP => CTP. ATP + UTP + Ammonia <=> ADP + Orthophosphate + CTP (R00571, EC 6.3.4.2). Catalysed by CTP synthase: MSBRM_2319. Alternatively: ATP + UTP + L-Glutamine + H2O <=> ADP + Orthophosphate + CTP + L-Glutamate (R00573, EC 6.3.4.2). Catalysed by CTP synthase: MSBRM_2319.
(4) CTP <=> CDP. ATP + CDP <=> ADP + CTP (R00570, EC 2.7.4.6). Catalysed by nucleoside-diphosphate kinase: MSBRM_1138.

[Pyrimidine deoxyribonucleotide biosynthesis, UDP => dTTP (module M00938, partly present)]
(1) UDP => dUDP. dUDP + Thioredoxin disulfide + H2O <=> Thioredoxin + UDP (R02018, EC 1.17.4.1). Catalysed by ribonucleoside-diphosphate reductase alpha chain: MSBRM_0988.
(2) dUDP <=> dUTP. ATP + dUDP <=> ADP + dUTP (R02331, EC 2.7.4.6). Catalysed by nucleoside-diphosphate kinase: MSBRM_1138.
(3) dUTP => dUMP. dUTP + H2O <=> dUMP + Diphosphate (R02100, EC 3.6.1.23). Catalysed by dUTP diphosphatase: MSBRM_0294.
(4) dUMP => dTMP. dUMP + 5,10-Methylenetetrahydrofolate <=> Dihydrofolate + dTMP (R02101, EC 2.1.1.45). Catalysed by thymidylate synthase: MSBRM_0104.
(5) dTMP => dTDP. ATP + dTMP <=> ADP + dTDP (R02094, EC 2.7.4.9). Catalysed by dTMP kinase: MSBRM_3353.
(6) dTDP <=> dTTP. ATP + dTDP <=> ADP + dTTP (R02093, EC 2.7.4.6). Catalysed by nucleoside-diphosphate kinase: MSBRM_1138.

[Deoxyribonucleotide biosynthesis, ADP/GDP/CDP/UDP => dATP/dGTP/dCTP/dUTP (module M00053, partly present)]
(1) ADP => dADP. dADP + Thioredoxin disulfide + H2O <=> Thioredoxin + ADP (R02017, EC 1.17.4.1). Catalysed by ribonucleoside-diphosphate reductase alpha chain: MSBRM_0988.
(2) dADP => dATP. ATP + dADP <=> ADP + dATP (R01137, EC 2.7.4.6). Catalysed by nucleoside-diphosphate kinase: MSBRM_1138.
(3) New starting compound: GDP => dGDP. dGDP + Thioredoxin disulfide + H2O <=> GDP + Thioredoxin (R02019, EC 1.17.4.1). Catalysed by ribonucleoside-diphosphate reductase alpha chain: MSBRM_0988.
(4) dGDP => dGTP. ATP + dGDP <=> ADP + dGTP (R01857, EC 2.7.4.6). Catalysed by nucleoside-diphosphate kinase: MSBRM_1138.
(5) New starting compound: CDP => dCDP. dCDP + Thioredoxin disulfide + H2O <=> Thioredoxin + CDP (R02024, EC 1.17.4.1). Catalysed by ribonucleoside-diphosphate reductase alpha chain: MSBRM_0988.
(6) dCDP <=> dCTP. ATP + dCDP <=> ADP + dCTP (R02326, EC 2.7.4.6). Catalysed by nucleoside-diphosphate kinase: MSBRM_1138.
(7) New starting compound: UDP => dUDP. Reaction R02018 (MSBRM_0988), as in step 1 of module M00938.
(8) dUDP <=> dUTP. Reaction R02331 (MSBRM_1138), as in step 2 of module M00938.

[Further reactions]
- UMP => Uridine. UMP + H2O <=> Uridine + Orthophosphate (R00963, EC 3.1.3.5). Catalysed by 5'-nucleotidase: MSBRM_1918; 5'/3'-nucleotidase: MSBRM_3430.
- UMP => Uracil. UMP + Orthophosphate <=> Uracil + D-Ribose 1,5-bisphosphate (R10838, EC 2.4.2.57). Catalysed by AMP phosphorylase: MSBRM_2287.
- dUMP => dUDP. ATP + dUMP <=> ADP + dUDP (R02098, EC 2.7.4.9). Catalysed by dTMP kinase: MSBRM_3353.
- dUMP => Deoxyuridine. dUMP + H2O <=> Deoxyuridine + Orthophosphate (R02102, EC 3.1.3.5). Catalysed by 5'-nucleotidase: MSBRM_1918; 5'/3'-nucleotidase: MSBRM_3430.
- dTMP => Thymidine. dTMP + H2O <=> Thymidine + Orthophosphate (R01569, EC 3.1.3.5). Catalysed by 5'-nucleotidase: MSBRM_1918; 5'/3'-nucleotidase: MSBRM_3430.
- dTTP => dTMP. dTTP + H2O <=> dTMP + Diphosphate (R11323, EC 3.6.1.-). Catalysed by nucleoside triphosphate pyrophosphatase: MSBRM_2928.
- UTP => UMP. UTP + H2O <=> UMP + Diphosphate (R00662, EC 3.6.1.-). Catalysed by nucleoside triphosphate pyrophosphatase: MSBRM_2928.
- UTP => dUTP. UTP + Formate <=> dUTP + CO2 + H2O (R11635, EC 1.1.98.6). Catalysed by ribonucleoside-triphosphate reductase (formate): MSBRM_3465.
- CTP => CMP. CTP + H2O <=> CMP + Diphosphate (R00515, EC 3.6.1.-). Catalysed by nucleoside triphosphate pyrophosphatase: MSBRM_2928.
- Cytosine => Uracil. Cytosine + H2O <=> Uracil + Ammonia (R00974, EC 3.5.4.1). Catalysed by cytosine/creatinine deaminase: MSBRM_0716.
- Cytidine => CMP. ATP + Cytidine <=> ADP + CMP (R00513, EC 2.7.1.213). Catalysed by nucleoside kinase: MSBRM_1434.
- CMP => Cytidine. CMP + H2O <=> Cytidine + Orthophosphate (R00511, EC 3.1.3.5). Catalysed by 5'-nucleotidase: MSBRM_1918; 5'/3'-nucleotidase: MSBRM_3430.
- CMP <=> CDP. ATP + CMP <=> ADP + CDP (R00512, EC 2.7.4.25). Catalysed by CMP/dCMP kinase: MSBRM_2585.
- CMP => Cytosine. CMP + Orthophosphate <=> Cytosine + D-Ribose 1,5-bisphosphate (R10837, EC 2.4.2.57). Catalysed by AMP phosphorylase: MSBRM_2287.
- dCMP => dUMP. dCMP + H2O <=> dUMP + Ammonia (R01663, EC 3.5.4.12). Catalysed by dCMP deaminase: MSBRM_0142.
- dCMP => Deoxycytidine. dCMP + H2O <=> Deoxycytidine + Orthophosphate (R01664, EC 3.1.3.5). Catalysed by 5'-nucleotidase: MSBRM_1918; 5'/3'-nucleotidase: MSBRM_3430.
- dCMP <=> dCDP. ATP + dCMP <=> ADP + dCDP (R01665, EC 2.7.4.25). Catalysed by CMP/dCMP kinase: MSBRM_2585.
- 2'-Deoxy-5-hydroxymethylcytidine-5'-diphosphate => 2'-Deoxy-5-hydroxymethylcytidine-5'-triphosphate. 2'-Deoxy-5-hydroxymethylcytidine-5'-diphosphate + ATP <=> 2'-Deoxy-5-hydroxymethylcytidine-5'-triphosphate + ADP (R00139, EC 2.7.4.6). Catalysed by nucleoside-diphosphate kinase: MSBRM_1138.
- CTP => dCTP. CTP + Formate <=> dCTP + CO2 + H2O (R11636, EC 1.1.98.6). Catalysed by ribonucleoside-triphosphate reductase (formate): MSBRM_3465.
- 5-Methylcytosine => Thymine. 5-Methylcytosine + H2O <=> Thymine + Ammonia (R01411, EC 3.5.4.1). Catalysed by cytosine/creatinine deaminase: MSBRM_0716.
- 3'-UMP => Uridine. 3'-UMP + H2O <=> Uridine + Orthophosphate (R01877, EC 3.1.3.6). Catalysed by 5'/3'-nucleotidase: MSBRM_3430.
- 3'-CMP => Cytidine. 3'-CMP + H2O <=> Cytidine + Orthophosphate (R02370, EC 3.1.3.6). Catalysed by 5'/3'-nucleotidase: MSBRM_3430.

[Modules complete in this genome]
- De novo pyrimidine biosynthesis, glutamine (+ PRPP) => UMP (M00051)
- Pyrimidine ribonucleotide biosynthesis, UMP => UDP/UTP,CDP/CTP (M00052)
- Pentose bisphosphate pathway (nucleoside degradation), archaea, nucleoside/NMP => 3-PGA/glycerone phosphate (M00968)
